MapMan bin: RNA biosynthesis > RNA polymerase II-dependent transcription > transcription initiation > TFIIa basal transcription factor heterodimer
Species: Lupinus albus
Database: MapMan bin assignment (PLAZA 5.0)
Identifier: 15.3.3.1
Parent bin: RNA biosynthesis > RNA polymerase II-dependent transcription > transcription initiation
Child terms with annotated genes: RNA biosynthesis > RNA polymerase II-dependent transcription > transcription initiation > TFIIa basal transcription factor heterodimer > large subunit (4); RNA biosynthesis > RNA polymerase II-dependent transcription > transcription initiation > TFIIa basal transcription factor heterodimer > small subunit (3)

RNA biosynthesis > RNA polymerase II-dependent transcription > transcription initiation > TFIIa basal transcription factor heterodimer > large subunit (4):
- Lalb_Chr01g0003481
- Lalb_Chr03g0026451
- Lalb_Chr19g0137971
- Lalb_Chr24g0397181

RNA biosynthesis > RNA polymerase II-dependent transcription > transcription initiation > TFIIa basal transcription factor heterodimer > small subunit (3):
Lalb_Chr08g0242611, Lalb_Chr11g0064851, Lalb_Chr23g0269931
